Organism: Oryza rufipogon
Source: PlantRegMap (part 2 of 7)
Method: promoter scan with the factor's binding motif, no further support

Genes with the motif in their promoter, continued:
ORUFI03G36490 ORUFI07G07660 ORUFI08G16370 ORUFI03G06110 ORUFI05G17870 ORUFI07G08560 ORUFI04G16620 ORUFI06G17930 ORUFI08G10660 ORUFI01G19180 ORUFI04G18530 ORUFI03G30860 ORUFI02G20780 ORUFI05G17420 ORUFI03G17610 ORUFI02G09600 ORUFI08G24270 ORUFI02G19450 ORUFI05G26010 ORUFI04G04550 ORUFI12G16510 ORUFI08G23120 ORUFI05G21140 ORUFI08G00960 ORUFI01G18070
ORUFI08G18140 ORUFI07G05480 ORUFI01G45070 ORUFI12G19830 ORUFI01G49270 ORUFI11G11750 ORUFI01G42850 ORUFI03G19560 ORUFI11G05970 ORUFI10G14980 ORUFI06G05870 ORUFI09G08130 ORUFI07G15510 ORUFI10G02340 ORUFI02G32640 ORUFI03G26330 ORUFI07G06440 ORUFI01G45270 ORUFI12G02680 ORUFI02G16660 ORUFI08G20000 ORUFI05G26600 ORUFI02G30290 ORUFI06G10840 ORUFI07G05810
ORUFI04G19610 EPlORUG00000001438 ORUFI07G28230 ORUFI11G21430 ORUFI10G03990 ORUFI06G07510 ORUFI03G09840 ORUFI03G24390 ORUFI11G16850 ORUFI08G17510 ORUFI10G13390 ORUFI09G18790 ORUFI01G11510 ORUFI06G11620 ORUFI03G24350 ORUFI11G15820 ORUFI04G26310 ORUFI11G24670 ORUFI02G29560 ORUFI01G38330 ORUFI09G08550 ORUFI04G30820 ORUFI05G15140 ORUFI11G09480 ORUFI06G19290
ORUFI08G21770 ORUFI01G27790 EPlORUG00000002630 ORUFI09G14900 ORUFI05G26130 ORUFI06G21450 EPlORUG00000002860 ORUFI04G14070 ORUFI06G11550 ORUFI02G33750 ORUFI01G11720 ORUFI01G22410 ORUFI05G05140 EPlORUG00000000596 ORUFI02G35480 ORUFI06G19630 ORUFI07G26350 ORUFI04G03980 EPlORUG00000002602 ORUFI12G14460 EPlORUG00000000543 ORUFI08G08840 ORUFI05G24840 ORUFI05G20670 ORUFI01G16370
ORUFI05G22730 ORUFI05G30270 ORUFI03G04670 ORUFI12G22590 ORUFI04G11020 ORUFI04G09910 ORUFI11G07970 ORUFI04G27150 ORUFI07G00940 ORUFI03G29510 ORUFI05G30140 ORUFI02G30460 ORUFI07G27940 ORUFI07G04710 ORUFI05G18530 ORUFI12G03030 ORUFI03G41050 ORUFI10G11060 ORUFI06G04420 ORUFI03G42990 ORUFI09G09170 ORUFI03G15980 ORUFI03G33520 ORUFI06G06730 ORUFI05G11390
ORUFI08G10180 ORUFI06G16620 ORUFI04G22370 ORUFI10G04680 ORUFI11G14560 ORUFI06G05520 ORUFI10G05790 ORUFI05G10040 ORUFI02G39640 ORUFI02G08440 ORUFI10G17660 ORUFI04G28040 ORUFI03G19280 ORUFI02G11560 EPlORUG00000000035 ORUFI11G21230 ORUFI02G04160 ORUFI04G29930 ORUFI12G16190 ORUFI04G19270 ORUFI10G02820 ORUFI09G00190 ORUFI05G18880 ORUFI02G02270 ORUFI01G17010
ORUFI04G15860 ORUFI07G04810 ORUFI06G19340 ORUFI08G02510 ORUFI06G20090 ORUFI07G11930 ORUFI05G27660 ORUFI09G21550 ORUFI01G27520 ORUFI08G23810 ORUFI03G38490 ORUFI10G15880 ORUFI06G21480 ORUFI06G04570 ORUFI08G23160 ORUFI03G09390 ORUFI10G08650 ORUFI05G04050 ORUFI05G03100 ORUFI03G04420 ORUFI05G27060 ORUFI01G33040 ORUFI04G28610 ORUFI12G21660 ORUFI03G01860
ORUFI05G07760 ORUFI08G15600 ORUFI09G19660 ORUFI05G01270 ORUFI05G23480 ORUFI02G08010 ORUFI01G09040 ORUFI09G14890 ORUFI07G12080 ORUFI06G00930 ORUFI03G14100 ORUFI03G27880 ORUFI12G22210 ORUFI11G04250 ORUFI02G18890 ORUFI04G28910 ORUFI02G35440 ORUFI09G19390 ORUFI07G22280 ORUFI02G00590 ORUFI02G36600 ORUFI06G12490 ORUFI05G24950 ORUFI08G04590 ORUFI11G08280
ORUFI07G26140 ORUFI04G17650 ORUFI06G09840 ORUFI07G04350 ORUFI02G11480 ORUFI08G08670 ORUFI03G11900 ORUFI05G12330 ORUFI10G07820 ORUFI12G16570 ORUFI12G20560 ORUFI01G10870 ORUFI05G24510 ORUFI02G35070 ORUFI03G20110 ORUFI03G03530 ORUFI09G10700 ORUFI06G01560 ORUFI02G40130 ORUFI05G24190 ORUFI09G10180 ORUFI01G10700 ORUFI01G06130 ORUFI05G29650 ORUFI08G19390
ORUFI08G23610 ORUFI07G01790 ORUFI01G01300 ORUFI06G05800 ORUFI11G11520 ORUFI01G25830 ORUFI05G24530 ORUFI09G17350 ORUFI01G44000 ORUFI03G13710 ORUFI03G08630 ORUFI01G29330 ORUFI03G42130 ORUFI07G24900 ORUFI05G01950 ORUFI02G02580 ORUFI06G08140 ORUFI09G16680 ORUFI08G15230 ORUFI12G11870 ORUFI09G17340 ORUFI06G26170 ORUFI10G18240 ORUFI07G23280 ORUFI11G08050
ORUFI11G17080 ORUFI11G14220 ORUFI01G04840 ORUFI05G16230 ORUFI07G04430 ORUFI01G33020 ORUFI11G06070 ORUFI01G12860 ORUFI01G31440 ORUFI05G08980 ORUFI02G23090 ORUFI03G17450 ORUFI07G03640 ORUFI04G06920 ORUFI05G01610 ORUFI01G33060 ORUFI08G13470 ORUFI02G12530 ORUFI02G25880 ORUFI01G33140 ORUFI03G07680 ORUFI04G06100 ORUFI06G21590 ORUFI02G19840 ORUFI10G10640
ORUFI09G10730 ORUFI03G42840 ORUFI04G07820 ORUFI03G19840 ORUFI06G22740 ORUFI03G41350 ORUFI03G33540 EPlORUG00000000226 ORUFI05G10180 ORUFI01G45960 ORUFI10G17420 ORUFI04G06660 ORUFI01G37530 ORUFI04G04070 ORUFI08G09440 ORUFI01G26900 ORUFI05G03940 ORUFI05G08440 ORUFI10G14210 ORUFI05G17960 ORUFI01G32120 ORUFI01G32670 ORUFI08G14960 ORUFI07G18290 ORUFI12G21420
ORUFI10G04210 ORUFI11G17530 ORUFI07G20900 ORUFI02G23200 ORUFI08G19370 ORUFI04G05260 ORUFI03G19310 ORUFI01G31610 ORUFI05G28780 ORUFI05G19940 ORUFI04G29700 ORUFI06G08360 ORUFI11G04370 ORUFI06G08430 ORUFI05G22640 ORUFI03G17150 ORUFI11G15920 ORUFI05G26650 ORUFI01G25840 ORUFI09G09860 ORUFI12G19360 ORUFI12G00760 ORUFI12G22480 ORUFI01G11200 ORUFI04G07200
ORUFI12G16420 ORUFI03G22410 ORUFI12G14690 ORUFI10G15610 ORUFI09G12510 ORUFI03G30150 ORUFI05G17010 ORUFI08G03030 ORUFI11G13300 ORUFI08G20800 ORUFI10G03170 ORUFI04G13520 ORUFI10G17000 ORUFI01G49260 ORUFI08G11910 ORUFI04G25920 ORUFI01G21310 ORUFI07G11490 EPlORUG00000002427 ORUFI02G16980 ORUFI12G05140 ORUFI01G14750 EPlORUG00000002890 ORUFI12G13840 ORUFI08G01030
EPlORUG00000000322 ORUFI02G32220 ORUFI01G06400 ORUFI01G25530 ORUFI01G00050 ORUFI06G23350 ORUFI09G02830 ORUFI12G20020 ORUFI03G13850 ORUFI06G07020 ORUFI01G10900 ORUFI08G25080 ORUFI11G24200 ORUFI01G09260 ORUFI07G26580 ORUFI12G13970 ORUFI01G01650 ORUFI06G18150 ORUFI10G10780 ORUFI03G19020 ORUFI01G03020 EPlORUG00000000131 ORUFI11G01730 ORUFI12G11060 ORUFI10G01070
ORUFI03G01330 ORUFI08G20690 ORUFI05G18640 ORUFI05G17930 ORUFI05G00350 ORUFI11G18010 ORUFI02G29540 ORUFI07G18230 ORUFI05G12540 ORUFI08G18430 ORUFI02G09420 ORUFI05G29410 ORUFI08G25390 ORUFI10G06260 ORUFI12G22460 ORUFI09G10100 ORUFI05G03450 ORUFI12G03490 ORUFI05G28960 ORUFI02G01480 ORUFI03G09020 ORUFI06G28160 ORUFI07G19330 ORUFI07G07240 ORUFI11G20780
ORUFI01G11970 ORUFI02G25310 ORUFI10G15180 ORUFI10G07270 ORUFI08G17710 ORUFI08G23970 ORUFI05G02000 ORUFI12G17870 ORUFI03G29610 ORUFI08G08770 ORUFI05G27170 ORUFI09G16580 ORUFI07G00920 ORUFI01G11540 ORUFI07G03860 ORUFI11G13180 ORUFI11G21800 ORUFI03G28270 ORUFI02G08560 ORUFI01G43930 ORUFI03G03780 ORUFI02G10700 ORUFI05G15740 ORUFI05G07480 ORUFI12G11750
ORUFI01G45310 ORUFI06G02360 ORUFI03G28760 ORUFI02G21420 ORUFI01G08340 ORUFI07G27000 EPlORUG00000002877 ORUFI07G11170 ORUFI03G29320 ORUFI11G22870 ORUFI08G25870 ORUFI08G16840 ORUFI01G25820 ORUFI05G04250 ORUFI02G25670 ORUFI03G23710 ORUFI01G16530 ORUFI02G11610 ORUFI07G15680 ORUFI07G00570 ORUFI04G32170 ORUFI05G08220 ORUFI01G29190 ORUFI09G16320 ORUFI05G27280
ORUFI05G11230 ORUFI06G04440 ORUFI02G23040 ORUFI04G20360 ORUFI12G04280 ORUFI02G15190 ORUFI03G19460 ORUFI09G08390 ORUFI06G10900 ORUFI12G13270 ORUFI03G15140 ORUFI02G02690 ORUFI12G03710 ORUFI08G00910 ORUFI02G30030 ORUFI04G00150 ORUFI01G20300 ORUFI01G33430 ORUFI12G14000 ORUFI08G22230 ORUFI05G19670 ORUFI06G07320 ORUFI07G14790 ORUFI03G25810 ORUFI06G28710
ORUFI11G01980 ORUFI06G00540 ORUFI01G13480 ORUFI06G05090 ORUFI03G34950 ORUFI11G05320 ORUFI03G26530 ORUFI04G14150 ORUFI02G06190 ORUFI10G00460 ORUFI02G05030 ORUFI04G00870 ORUFI08G14030 ORUFI01G19860 ORUFI05G12040 ORUFI01G47650 ORUFI03G37730 ORUFI01G41150 ORUFI03G35850 ORUFI06G22590 ORUFI04G27240 ORUFI06G04340 ORUFI05G27120 ORUFI01G29520 ORUFI02G28810
ORUFI03G10420 ORUFI05G08500 ORUFI10G16330 ORUFI05G06970 ORUFI05G02460 ORUFI07G13660 ORUFI04G01080 ORUFI01G43220 ORUFI12G08890 ORUFI07G09500 ORUFI02G30620 ORUFI04G21470 ORUFI04G16500 ORUFI03G10010 EPlORUG00000002779 ORUFI12G01470 ORUFI01G37430 ORUFI05G15690 ORUFI05G27560 EPlORUG00000000050 ORUFI09G13160 ORUFI05G07550 ORUFI05G11580 ORUFI07G11140 ORUFI04G12710
ORUFI11G00230 ORUFI02G20540 ORUFI10G02790 ORUFI12G14970 ORUFI11G16020 ORUFI02G16970 ORUFI03G14440 ORUFI08G02900 ORUFI03G04600 ORUFI07G14260 ORUFI02G37350 ORUFI09G09120 ORUFI08G16960 ORUFI06G12790 ORUFI07G20320 ORUFI10G16910 ORUFI07G06250 ORUFI01G35400 ORUFI06G26630 ORUFI01G00300 ORUFI08G04220 ORUFI09G16570 ORUFI03G29110 ORUFI08G25260 EPlORUG00000000805
ORUFI12G03200 ORUFI03G11280 ORUFI07G24440 ORUFI08G04310 ORUFI08G23270 ORUFI12G09310 ORUFI03G23420 ORUFI01G10650 ORUFI07G06490 ORUFI09G10340 ORUFI03G05620 ORUFI01G43070 ORUFI12G18970 ORUFI08G22620 ORUFI05G06880 ORUFI02G04120 ORUFI06G12990 ORUFI02G19100 ORUFI01G25440 ORUFI01G36970 ORUFI10G03790 ORUFI02G24370 ORUFI06G16210 ORUFI02G21940 ORUFI01G34190
ORUFI01G39340 ORUFI10G20120 ORUFI07G25150 ORUFI06G29540 ORUFI01G47420 ORUFI05G21880 ORUFI03G36100 ORUFI11G01540 ORUFI03G01460 ORUFI12G08560 ORUFI01G23640 ORUFI02G12890 ORUFI04G25410 ORUFI02G08980 ORUFI06G13680 ORUFI02G39500 ORUFI12G20080 ORUFI01G32660 ORUFI06G09690 ORUFI04G30750 ORUFI02G19970 ORUFI10G12510 ORUFI12G22550 ORUFI05G18150 ORUFI06G16890
ORUFI07G02060 ORUFI12G10850 ORUFI07G06370 ORUFI04G19340 ORUFI04G06700 ORUFI10G18110 ORUFI10G17290 ORUFI03G32750 ORUFI03G42410 ORUFI01G18970 ORUFI10G15080 ORUFI05G15370 ORUFI05G00250 ORUFI04G11580 ORUFI07G15530 ORUFI02G07520 ORUFI03G11590 ORUFI03G00860 ORUFI02G13870 ORUFI01G37050 ORUFI06G14400 ORUFI11G15830 ORUFI01G03030 ORUFI02G14860 ORUFI02G09050
ORUFI09G13080 ORUFI11G04390 ORUFI05G17810 ORUFI12G14860 ORUFI07G08690 ORUFI03G13210 ORUFI03G14320 ORUFI03G01380 EPlORUG00000003207 ORUFI05G08470 ORUFI03G39230 ORUFI07G20580 ORUFI11G17680 ORUFI03G21890 ORUFI07G02700 ORUFI05G20620 ORUFI06G06410 ORUFI10G15700 ORUFI03G13460 ORUFI09G14920 ORUFI01G36920 EPlORUG00000000547 ORUFI03G30940 ORUFI01G43030 ORUFI03G01450
ORUFI05G13540 ORUFI11G02430 ORUFI01G43750 ORUFI10G08090 ORUFI03G12600 ORUFI02G27120 ORUFI02G19090 ORUFI03G19270 ORUFI07G24060 ORUFI05G12290 ORUFI06G01360 ORUFI05G20210 ORUFI10G15170 ORUFI11G21210 ORUFI06G26070 ORUFI12G17800 ORUFI05G19500 ORUFI02G38010 ORUFI04G23330 ORUFI09G04380 ORUFI01G47750 ORUFI06G09910 ORUFI03G06560 ORUFI07G08910 ORUFI04G06880
ORUFI10G12940 ORUFI06G12660 ORUFI08G12160 ORUFI12G11400 ORUFI09G00580 ORUFI08G10780 ORUFI12G02550 ORUFI12G19620 ORUFI07G11460 ORUFI06G13420 ORUFI05G20270 ORUFI10G07130 ORUFI07G06640 ORUFI02G04660 ORUFI03G39300 ORUFI08G26380 ORUFI07G06030 ORUFI04G17710 ORUFI10G11210 ORUFI01G20950 ORUFI04G15960 ORUFI01G08630 ORUFI07G12940 ORUFI02G31330 ORUFI02G31560
ORUFI03G19650 ORUFI11G01230 ORUFI01G30190 ORUFI04G31890 ORUFI11G19690 ORUFI04G20060 ORUFI06G28770 ORUFI06G28860 ORUFI01G12690 ORUFI12G10820 ORUFI10G08280 ORUFI04G25460 ORUFI12G02870 ORUFI01G31800 ORUFI12G02000 EPlORUG00000003000 ORUFI09G16290 ORUFI11G21220 ORUFI05G28460 ORUFI05G20000 ORUFI08G09540 ORUFI02G35860 ORUFI01G45100 ORUFI02G11870 ORUFI04G14120
ORUFI11G19370 ORUFI06G18190 ORUFI11G10230 ORUFI05G09870 ORUFI01G25430 ORUFI02G17770 ORUFI05G21790 ORUFI07G07770 ORUFI01G09660 ORUFI01G27190 ORUFI07G24100 ORUFI07G24760 ORUFI10G07630 ORUFI04G22010 ORUFI05G01780 ORUFI01G22540 ORUFI04G30500 ORUFI03G37440 ORUFI03G19880 ORUFI06G17790 ORUFI06G29220 ORUFI09G16510 ORUFI11G12060 ORUFI05G07310 ORUFI12G08270
ORUFI07G21080 ORUFI04G30970 ORUFI01G46090 ORUFI01G10960 ORUFI04G26700 ORUFI05G27230 ORUFI10G10750 ORUFI08G22500 ORUFI07G01990 ORUFI07G15580 ORUFI05G27340 ORUFI02G37230 ORUFI02G18210 ORUFI01G08150 ORUFI02G16220 ORUFI08G15920 ORUFI01G07730 ORUFI01G09170 ORUFI03G42480 ORUFI11G14410 ORUFI09G19150 ORUFI05G14620 ORUFI09G01720 ORUFI04G11950 ORUFI11G23850
ORUFI10G06390 ORUFI05G17620 ORUFI08G15930 ORUFI04G19480 ORUFI06G24500 ORUFI06G01180 ORUFI06G20590 ORUFI06G29790 ORUFI02G22250 ORUFI08G01050 ORUFI07G26760 ORUFI01G02210 ORUFI05G07630 ORUFI09G19010 ORUFI03G21580 ORUFI01G45010 ORUFI08G23420 ORUFI01G22940 EPlORUG00000000109 ORUFI07G22050 ORUFI12G11770 ORUFI04G28360 ORUFI09G13090 ORUFI11G03840 ORUFI07G21280
ORUFI11G08960 ORUFI10G11810 ORUFI06G05970 ORUFI02G19870 ORUFI06G22930 ORUFI01G12650 ORUFI07G11660 ORUFI02G10330 ORUFI05G14670 ORUFI03G16800 ORUFI07G05030 ORUFI06G04460 ORUFI06G20790 ORUFI02G24730 ORUFI11G03070 ORUFI01G34760 ORUFI01G00270 ORUFI07G11080 ORUFI02G17800 EPlORUG00000000484 ORUFI02G00270 ORUFI03G39080 ORUFI03G30810 ORUFI12G19880 ORUFI07G22230
ORUFI01G46270 ORUFI01G34370 ORUFI12G01330 ORUFI03G08360 ORUFI03G29420 ORUFI02G04790 ORUFI11G06780 ORUFI08G05730 ORUFI05G30170 ORUFI02G21680 ORUFI06G28230 ORUFI08G20010 ORUFI06G26940 ORUFI04G25430 ORUFI09G19480 ORUFI01G45820 ORUFI01G23750 ORUFI03G43580 ORUFI09G14030 ORUFI01G15150 ORUFI06G10360 ORUFI01G13250 ORUFI02G23420 ORUFI07G24010 EPlORUG00000000836
ORUFI03G43620 ORUFI08G04530 ORUFI03G33640 ORUFI06G19650 ORUFI08G19590 ORUFI06G10870 ORUFI03G02600 ORUFI04G23190 ORUFI03G02070 ORUFI03G28500 ORUFI05G29960 ORUFI04G00580 ORUFI04G17520 ORUFI02G25220 ORUFI09G20750 ORUFI04G05960 ORUFI12G09450 ORUFI03G29160 ORUFI03G18290 ORUFI03G11660 ORUFI05G19980 ORUFI12G00570 ORUFI07G22760 ORUFI10G12970 ORUFI06G11120
ORUFI02G02490 ORUFI07G02940 ORUFI12G02340 ORUFI11G22110 ORUFI12G14530 ORUFI05G03620 ORUFI09G02900 ORUFI05G21120 ORUFI01G10580 ORUFI10G18540 ORUFI05G09160 ORUFI12G18440 ORUFI01G39450 EPlORUG00000003098 ORUFI03G23720 ORUFI12G06830 ORUFI06G07160 ORUFI05G28100 ORUFI10G10850 ORUFI01G34260 ORUFI11G08670 ORUFI05G03770 ORUFI03G09110 ORUFI01G24530 ORUFI09G21440
ORUFI02G04100 ORUFI05G14050 ORUFI05G17710 ORUFI04G31200 ORUFI05G16190 ORUFI02G27040 ORUFI07G09200 ORUFI05G26540 ORUFI02G19760 ORUFI10G13560 ORUFI09G15040 ORUFI03G01820 ORUFI06G07000 ORUFI02G14510 ORUFI03G07650 ORUFI12G22240 ORUFI07G26900 ORUFI07G12170 ORUFI01G48710 ORUFI01G39080 ORUFI03G38470 ORUFI09G20510 ORUFI01G01330 ORUFI10G05670 EPlORUG00000000315
ORUFI03G28830 ORUFI06G10080 ORUFI06G06760 ORUFI04G26960 ORUFI12G04010 ORUFI07G10070 ORUFI11G06900 ORUFI02G04300 ORUFI11G19900 ORUFI04G27100 ORUFI10G04530 ORUFI01G30420 ORUFI04G26990 ORUFI08G12510 ORUFI01G38480 ORUFI05G20310 ORUFI06G03770 ORUFI07G13520 ORUFI05G13940 EPlORUG00000000180 ORUFI06G08300 ORUFI12G02370 ORUFI08G12340 ORUFI07G19030 ORUFI04G01260
ORUFI07G07500 ORUFI01G21470 ORUFI03G04550 ORUFI02G11470 ORUFI03G13640 ORUFI10G08040 ORUFI12G13320 ORUFI01G03990 ORUFI02G24430 ORUFI01G18040 ORUFI02G02930 ORUFI02G04920 ORUFI05G04360 ORUFI01G17340 EPlORUG00000002690 ORUFI01G01280 ORUFI05G15980 ORUFI07G04380 ORUFI12G17130 ORUFI07G19580 ORUFI05G14250 ORUFI11G15260 ORUFI03G30730 ORUFI01G48050 ORUFI04G26820
ORUFI03G08700 ORUFI05G20860 ORUFI05G21800 ORUFI02G27830 ORUFI06G21600 ORUFI01G00870 ORUFI08G15500 ORUFI09G18550 ORUFI08G16020 ORUFI02G10530 ORUFI07G15170 ORUFI03G42270 ORUFI06G07650 ORUFI03G40150 ORUFI02G40170 ORUFI02G13690 ORUFI01G40210 ORUFI04G31510 ORUFI11G20250 ORUFI08G09900 ORUFI09G12240 ORUFI08G16160 ORUFI01G09860 ORUFI03G10450 ORUFI03G25070
ORUFI05G04610 ORUFI02G11900 EPlORUG00000002867 ORUFI03G14700 ORUFI08G03130 ORUFI01G47190 ORUFI03G37110 ORUFI12G08100 ORUFI05G10140 ORUFI12G08000 ORUFI01G22340 ORUFI10G16480 ORUFI11G00290 ORUFI04G19870 ORUFI08G04110 ORUFI11G02060 ORUFI05G25570 ORUFI04G19250 ORUFI09G20600 ORUFI08G26460 ORUFI09G14100 ORUFI01G04650 ORUFI11G03700 ORUFI08G07290 ORUFI05G01400
ORUFI03G23180 ORUFI09G08020 ORUFI01G25280 ORUFI12G16040 EPlORUG00000000520 ORUFI06G05720 ORUFI01G29460 ORUFI05G03750 ORUFI02G20910 ORUFI08G16080 ORUFI03G00110 ORUFI02G37570 ORUFI12G05580 ORUFI11G18310 ORUFI11G10420 ORUFI07G02910 ORUFI05G21510 ORUFI05G04060 ORUFI07G01460 ORUFI01G13370 ORUFI09G06340 ORUFI08G17900 ORUFI05G11610 ORUFI07G03170 ORUFI06G28250
ORUFI01G38280 ORUFI05G12790 ORUFI04G02020 ORUFI08G22080 ORUFI12G06600 ORUFI07G15660 ORUFI07G13130 ORUFI09G18830 ORUFI07G14530 ORUFI01G24380 ORUFI01G27530 ORUFI04G30650 ORUFI09G17850 ORUFI11G22900 ORUFI09G19430 ORUFI10G03880 ORUFI04G05930 ORUFI02G18440 ORUFI08G21710 ORUFI03G30290 ORUFI04G30240 ORUFI03G37210 ORUFI01G37270 ORUFI12G22010 ORUFI09G09750
ORUFI04G22480 ORUFI07G06130 ORUFI12G01950 ORUFI02G15200 ORUFI02G09060 ORUFI06G08780 ORUFI09G14910 ORUFI02G06500 ORUFI05G05300 ORUFI04G02470 ORUFI08G00570 ORUFI02G02780 ORUFI08G15380 ORUFI06G05300 ORUFI03G28310 ORUFI07G11120 ORUFI07G09250 ORUFI08G02710 ORUFI05G00800 ORUFI01G05520 ORUFI10G14760 EPlORUG00000000312 ORUFI08G06650 ORUFI01G44410 ORUFI08G12740
ORUFI08G16540 ORUFI04G03970 ORUFI09G01340 ORUFI01G23840 ORUFI09G17500 ORUFI02G00690 ORUFI10G00340 ORUFI02G09750 ORUFI06G23760 ORUFI03G21980 ORUFI01G02100 ORUFI05G29990 ORUFI12G08060 ORUFI06G10690 ORUFI05G09580 ORUFI11G08370 ORUFI01G06510 ORUFI09G06400 ORUFI01G47370 ORUFI03G09600 ORUFI01G42940 ORUFI08G00270 ORUFI05G06310 ORUFI02G09650 ORUFI08G09100
ORUFI06G26330 ORUFI02G31510 ORUFI03G22110 ORUFI04G10070 ORUFI06G18430 ORUFI03G21250 ORUFI11G17040 ORUFI07G14900 ORUFI07G18550 ORUFI04G28450 ORUFI01G23650 ORUFI09G15910 ORUFI06G03340 ORUFI02G39030 ORUFI12G19960 ORUFI12G03470 ORUFI08G24360 ORUFI06G11430 ORUFI06G29230 ORUFI11G12610 ORUFI01G22730 ORUFI07G01450 ORUFI04G12960 ORUFI03G15930 ORUFI04G30040
ORUFI07G20760 ORUFI02G19550 ORUFI04G15670 ORUFI04G25060 ORUFI06G06520 ORUFI05G01910 ORUFI01G00590 ORUFI02G25170 ORUFI02G30210 ORUFI09G01140 ORUFI04G17390 ORUFI11G05670 ORUFI07G23700 ORUFI11G08350 ORUFI03G42170 ORUFI01G16380 ORUFI07G22370 ORUFI07G01780 ORUFI02G39610 ORUFI01G04250 ORUFI02G01040 ORUFI07G25790 ORUFI02G35840 ORUFI12G21060 ORUFI07G14490
ORUFI09G10750 EPlORUG00000003195 ORUFI01G23240 ORUFI09G20450 ORUFI01G23440 ORUFI11G22940 ORUFI03G36680 ORUFI02G32940 ORUFI02G26060 ORUFI07G14470 ORUFI11G12210 ORUFI06G09810 ORUFI04G29380 ORUFI11G09170 ORUFI12G19850 ORUFI02G29690 ORUFI06G27680 ORUFI10G07970 ORUFI07G25070 ORUFI02G19780 ORUFI04G14240 ORUFI05G00020 ORUFI02G05660 ORUFI12G18320 ORUFI07G14410
ORUFI08G24110 ORUFI01G17880 ORUFI07G07970 ORUFI10G11720 ORUFI01G17250 ORUFI10G04990 ORUFI06G03020 ORUFI12G12330 ORUFI04G15230 ORUFI12G14080 ORUFI09G20470 ORUFI01G14110 ORUFI01G48580 ORUFI02G10240 ORUFI09G09110 ORUFI09G01800 ORUFI06G08710 ORUFI07G19470 ORUFI11G03120 ORUFI06G26550 ORUFI01G00450 ORUFI02G28460 ORUFI04G16510 ORUFI05G01600 ORUFI12G19110
ORUFI06G19680 ORUFI07G00110 ORUFI05G14350 ORUFI02G28600 ORUFI03G36150 ORUFI04G07330 EPlORUG00000000051 ORUFI07G08630 ORUFI09G17220 ORUFI04G11960 ORUFI06G20030 ORUFI04G00500 ORUFI04G25280 ORUFI03G01470 ORUFI03G17790 ORUFI12G05700 ORUFI11G07670 ORUFI06G13610 ORUFI01G40360 ORUFI07G03130 ORUFI02G02240 ORUFI01G25120 ORUFI01G15770 ORUFI02G12110 ORUFI06G23250
ORUFI07G18820 ORUFI12G10620 ORUFI05G19970 ORUFI10G19110 ORUFI01G01230 ORUFI01G37660 ORUFI02G17440 ORUFI03G11290 ORUFI01G26630 ORUFI05G11090 ORUFI08G17200 ORUFI04G05660 ORUFI03G06020 ORUFI05G23540 ORUFI01G07430 ORUFI11G12200 ORUFI02G00560 ORUFI03G18410 ORUFI07G07580 ORUFI07G22070 ORUFI10G18260 ORUFI06G20610 ORUFI12G20530 ORUFI01G16540 ORUFI08G13910
ORUFI05G08020 ORUFI03G17960 ORUFI08G13890 ORUFI04G30800 ORUFI04G17190 ORUFI10G19120 ORUFI02G26540 ORUFI02G10510 ORUFI01G23730 ORUFI02G37390 ORUFI01G26440 ORUFI02G14550 ORUFI01G25880 ORUFI11G25340 ORUFI07G04020 ORUFI11G05780 ORUFI08G09790 ORUFI01G07830 ORUFI05G19860 ORUFI03G39270 ORUFI05G15800 ORUFI04G13890 ORUFI03G07520 ORUFI03G10150 ORUFI06G16550
ORUFI08G24910 ORUFI05G07570 ORUFI07G00030 ORUFI04G17040 ORUFI04G26480 ORUFI05G25090 ORUFI02G13790 ORUFI03G09690 ORUFI06G28660 ORUFI10G01420 ORUFI03G08180 ORUFI03G43280 ORUFI04G24430 ORUFI07G22200 ORUFI03G06710 ORUFI06G28190 ORUFI02G17460 ORUFI10G16550 ORUFI08G07840 ORUFI11G04700 ORUFI10G07810 ORUFI06G08700 ORUFI03G26230 ORUFI03G21670 ORUFI03G06080
ORUFI12G01270 ORUFI09G02620 ORUFI01G20810 ORUFI08G23510 ORUFI03G21800 ORUFI03G41070 ORUFI06G08000 ORUFI12G17670 ORUFI04G28690 ORUFI04G03320 ORUFI02G31820 ORUFI07G07170 ORUFI08G09920 ORUFI06G30330 EPlORUG00000000329 ORUFI03G16490 ORUFI06G11730 ORUFI02G10110 ORUFI03G16390 ORUFI12G04180 ORUFI06G07870 ORUFI12G10100 ORUFI08G15760 ORUFI05G00070 ORUFI03G08860
ORUFI06G04620 ORUFI04G09510 ORUFI01G28280 ORUFI04G14680 ORUFI02G11250 ORUFI09G08630 ORUFI07G08660 ORUFI12G09170 ORUFI01G37900 ORUFI03G40260 ORUFI09G00650 ORUFI05G08740 ORUFI07G26050 ORUFI08G17190 ORUFI07G18200 ORUFI12G10390 ORUFI02G11120 ORUFI09G00850 ORUFI01G30020 ORUFI01G45520 ORUFI04G07140 ORUFI07G09970 ORUFI02G28590 ORUFI02G06150 ORUFI02G09890
ORUFI06G28040 ORUFI01G11710 ORUFI04G07880 ORUFI02G07510 ORUFI05G17630 ORUFI01G12120 ORUFI01G06670 ORUFI04G28470 ORUFI09G00500 ORUFI09G10410 ORUFI06G15810 ORUFI08G05850 EPlORUG00000000039 ORUFI06G22390 ORUFI07G07690 ORUFI08G02110 ORUFI11G04870 ORUFI11G10430 ORUFI01G46400 ORUFI09G19530 ORUFI05G10550 ORUFI12G15740 ORUFI05G01360 ORUFI04G22210 ORUFI03G05390
ORUFI12G17480 ORUFI04G32020 ORUFI01G41960 ORUFI01G06950 ORUFI10G04720 ORUFI07G13040 ORUFI09G19680 ORUFI07G00560 ORUFI12G10310 ORUFI01G23710 ORUFI04G11260 ORUFI01G10760 ORUFI11G05510 ORUFI04G16530 ORUFI10G05820 ORUFI12G03860 ORUFI04G09780 ORUFI07G05120 ORUFI03G41920 ORUFI02G22980 ORUFI05G22650 ORUFI11G23120 ORUFI05G15000 ORUFI01G27940 ORUFI11G05260
ORUFI02G21910 ORUFI02G34360 ORUFI01G09910 ORUFI01G21410 ORUFI01G31430 ORUFI08G14720 ORUFI04G32330 ORUFI02G28670 ORUFI11G13620 ORUFI10G18580 ORUFI01G36720 ORUFI07G05730 ORUFI08G15780 ORUFI07G15100 ORUFI07G06970 ORUFI09G07240 ORUFI01G16180 ORUFI04G14400 ORUFI09G06230 ORUFI01G14120 ORUFI03G12470 ORUFI07G24620 ORUFI03G27490 ORUFI02G06980 ORUFI01G02880
ORUFI03G19920 ORUFI03G15220 ORUFI07G27470 ORUFI08G22890 ORUFI01G07770 ORUFI11G14260 ORUFI12G21280 ORUFI07G28200 ORUFI06G02340 ORUFI04G12190 ORUFI06G10140 ORUFI02G28570 ORUFI05G12970 ORUFI01G10300 ORUFI09G16500 ORUFI03G30490 ORUFI04G29200 ORUFI08G19670 ORUFI03G06850 ORUFI05G03210 ORUFI02G35350 ORUFI10G02230 ORUFI07G17150 ORUFI08G16150 ORUFI02G38770
ORUFI03G22950 ORUFI07G00350 ORUFI11G12290 ORUFI04G04570 ORUFI03G42490 ORUFI02G37500 ORUFI03G35610 ORUFI01G40800 ORUFI01G39950 ORUFI01G22140 ORUFI03G18430 ORUFI07G08810 ORUFI08G20330 ORUFI11G21980 ORUFI07G08770 ORUFI03G23130 ORUFI12G18130 ORUFI07G18420 ORUFI05G14590 ORUFI03G03840 ORUFI05G04110 ORUFI01G21330 ORUFI07G24490 ORUFI03G16650 ORUFI01G24930
ORUFI02G10070 ORUFI03G35730 ORUFI05G12730 ORUFI04G23560 ORUFI11G22280 ORUFI01G42300 ORUFI01G17290 ORUFI11G01170 ORUFI01G18880 ORUFI02G00800 ORUFI02G32200 ORUFI06G26670 ORUFI05G17250 ORUFI01G44450 ORUFI01G04980 ORUFI10G14370 ORUFI07G06740 ORUFI06G19170 ORUFI04G02540 ORUFI09G09680 ORUFI08G25640 ORUFI10G20150 ORUFI05G21480 ORUFI06G07240 ORUFI07G26850
ORUFI10G06620 ORUFI02G25480 ORUFI04G26300 ORUFI01G15550 ORUFI03G25110 ORUFI04G04480 ORUFI01G29630 ORUFI04G15320 ORUFI01G43400 ORUFI04G04910 ORUFI03G24340 ORUFI02G15150 ORUFI02G13950 ORUFI06G06360 ORUFI11G01100 ORUFI01G48530 ORUFI01G14740 ORUFI06G19750 ORUFI01G22150 ORUFI09G10070 ORUFI02G34550 ORUFI06G16470 ORUFI04G11520 ORUFI06G15500 ORUFI02G26640
ORUFI02G05940 ORUFI12G19980 ORUFI05G18720 ORUFI01G24010 ORUFI09G10080 ORUFI03G36080 ORUFI11G17510 ORUFI01G02570 ORUFI07G20020 ORUFI02G26470 ORUFI01G37510 ORUFI03G23510 ORUFI01G12820 ORUFI06G20250 ORUFI04G06620 ORUFI01G00210 ORUFI04G25870 ORUFI03G43170 ORUFI01G12340 ORUFI04G10780 ORUFI10G03570 ORUFI02G02980 ORUFI06G00880 ORUFI04G15620 ORUFI05G17130
ORUFI03G33040 ORUFI03G30970 ORUFI04G30570 ORUFI03G36450 ORUFI05G15510 ORUFI04G30590 ORUFI02G13260 ORUFI08G08910 ORUFI05G01260 ORUFI11G09700 ORUFI02G18820 ORUFI03G24270 ORUFI12G16470 ORUFI01G13140 ORUFI11G07430 ORUFI07G22220 ORUFI06G27110 ORUFI01G14370 ORUFI02G23020 ORUFI01G20410 ORUFI11G03710 ORUFI09G16540 ORUFI03G42910 ORUFI12G20060 ORUFI05G28110
ORUFI02G40100 ORUFI09G21990 ORUFI05G10640 ORUFI10G08190 ORUFI09G18530 ORUFI04G20180 ORUFI09G02950 ORUFI02G37950 ORUFI01G08070 EPlORUG00000000152 ORUFI10G17120 ORUFI06G23170 ORUFI07G26710 ORUFI06G29780 ORUFI02G26480 ORUFI06G25450 ORUFI07G23070 ORUFI02G01570 ORUFI05G26610 ORUFI03G12710 ORUFI09G07410 ORUFI09G12450 ORUFI10G13350 ORUFI11G17360 EPlORUG00000003213
ORUFI12G15060 ORUFI10G03830 ORUFI02G26570 ORUFI03G03430 ORUFI11G03930 ORUFI10G15970 ORUFI07G20630 ORUFI03G11180 ORUFI04G04210 ORUFI01G43080 ORUFI06G18160 ORUFI04G28370 ORUFI02G22120 ORUFI03G10670 ORUFI07G05190 ORUFI03G41750 ORUFI11G01120 ORUFI02G05590 ORUFI05G17650 ORUFI11G13740 ORUFI06G02610 ORUFI07G25550 ORUFI10G17080 ORUFI08G25740 ORUFI12G12050
ORUFI01G23870 ORUFI02G14500 ORUFI08G05750 ORUFI03G27540 ORUFI03G04390 ORUFI10G19410 ORUFI04G15270 ORUFI04G09660 ORUFI06G22770 ORUFI06G05560 ORUFI03G03410 ORUFI11G23980 ORUFI01G09510 ORUFI09G15750 ORUFI06G28330 ORUFI03G17350 ORUFI07G08610 ORUFI07G12190 ORUFI11G11390 ORUFI07G11280 ORUFI04G15030 ORUFI02G01760 ORUFI06G25840 ORUFI12G11990 ORUFI03G03870
ORUFI02G20040 ORUFI06G13820 ORUFI07G19980 ORUFI10G00700 ORUFI01G19870 ORUFI02G17400 ORUFI06G07640 ORUFI10G01300 ORUFI04G22750 ORUFI02G02740 ORUFI01G33050 ORUFI09G17590 ORUFI03G03500 ORUFI06G14840 ORUFI04G14220 ORUFI10G07240 ORUFI01G35990 ORUFI06G09680 ORUFI02G00720 ORUFI01G39970 ORUFI09G17870 ORUFI01G23780 ORUFI08G09050 ORUFI08G25110 ORUFI04G14860
ORUFI03G04920 ORUFI07G22570 ORUFI11G20770 ORUFI11G03970 ORUFI12G17170 ORUFI01G46340 ORUFI02G17700 ORUFI05G11350 ORUFI04G31960 ORUFI01G31840 ORUFI11G15490 ORUFI03G30720 ORUFI04G16420 ORUFI01G20210 ORUFI05G22350 ORUFI11G06990 ORUFI01G22750 ORUFI03G16480 ORUFI03G34980 ORUFI01G04310 ORUFI03G41150 ORUFI01G36530 EPlORUG00000000403 ORUFI05G13090 ORUFI06G06960
ORUFI12G20320 ORUFI01G24190 ORUFI12G18490 ORUFI01G01580 ORUFI03G11160 ORUFI02G21060 ORUFI09G02180 ORUFI12G17310 ORUFI02G24150 ORUFI02G31450 ORUFI01G44540 ORUFI01G12270 ORUFI09G09050 ORUFI04G23230 ORUFI02G00540 ORUFI02G33570 ORUFI02G29940 ORUFI02G26600 ORUFI04G14660 ORUFI01G28680 ORUFI05G26790 ORUFI02G14350 ORUFI01G33760 ORUFI02G03060 ORUFI02G39200
ORUFI01G32700 ORUFI01G32280 ORUFI05G00170 ORUFI08G21390 ORUFI03G25790 ORUFI12G09160 ORUFI12G18090 ORUFI11G20450 ORUFI10G02500 ORUFI09G16360 ORUFI03G22120 ORUFI11G11590 ORUFI03G01720 ORUFI11G11580 ORUFI04G19790 ORUFI12G17270 ORUFI01G40530 ORUFI04G24240 ORUFI08G19920 ORUFI03G39500 ORUFI10G10410 ORUFI04G18210 ORUFI06G13560 ORUFI03G17160 ORUFI06G17380
ORUFI09G08510 ORUFI01G14390 ORUFI02G37880 ORUFI02G23930 ORUFI05G29040 ORUFI03G36260 EPlORUG00000000726 ORUFI02G00780 ORUFI11G12600 ORUFI01G08380 ORUFI05G09180 ORUFI12G11910 ORUFI03G04830 ORUFI01G45030 ORUFI08G14350 ORUFI03G41950 ORUFI09G17610 ORUFI04G00950 ORUFI08G00810 ORUFI01G44740 ORUFI04G28720 ORUFI12G15720 ORUFI09G02850 ORUFI02G15570 ORUFI03G42610
ORUFI02G10090 ORUFI01G22160 ORUFI02G27150 ORUFI02G03210 ORUFI02G13120 ORUFI01G49100 ORUFI11G22570 ORUFI01G07990 ORUFI11G23580 ORUFI01G25350 ORUFI05G04770 ORUFI05G05930 ORUFI03G25680 ORUFI04G11250 ORUFI12G16410 ORUFI06G26000 ORUFI09G14420 ORUFI01G11990 ORUFI07G05700 ORUFI10G15340 ORUFI03G31920 ORUFI10G11270 ORUFI07G04170 ORUFI01G29220 ORUFI01G04350
ORUFI05G26980 ORUFI10G17920 ORUFI04G08150 ORUFI04G25910 ORUFI05G05080 ORUFI06G28790 ORUFI02G05550 ORUFI07G06600 ORUFI02G03690 ORUFI06G04540 ORUFI01G04920 EPlORUG00000000318 ORUFI02G40200 ORUFI09G20360 ORUFI01G44100 ORUFI04G07040 ORUFI05G13680 ORUFI02G39380 ORUFI12G06110 ORUFI03G37170 ORUFI09G17800 ORUFI02G20700 ORUFI07G10510 ORUFI03G19390 ORUFI03G35170
ORUFI03G05200 ORUFI04G19770 ORUFI05G11170 ORUFI02G13720 ORUFI02G25490 ORUFI05G07740 ORUFI08G18780 ORUFI09G20440 ORUFI07G05260 ORUFI11G25250 ORUFI10G02670 ORUFI11G18040 ORUFI10G19170 ORUFI08G23050 ORUFI03G01760 ORUFI03G00230 ORUFI02G05490 ORUFI09G21470 ORUFI10G13180 ORUFI10G09380 ORUFI02G26680 ORUFI05G07370 ORUFI03G34510 ORUFI06G16730 ORUFI07G19790
ORUFI01G42810 ORUFI03G40590 ORUFI01G46260 ORUFI11G05270 ORUFI01G20360 ORUFI02G06310 ORUFI02G24600 ORUFI11G18430 ORUFI01G39460 ORUFI02G33160 ORUFI07G27570 ORUFI05G04870 ORUFI02G12090 ORUFI01G28380 ORUFI12G02990 ORUFI06G25090 ORUFI04G12310 ORUFI09G19980 ORUFI04G19070 ORUFI04G19900 ORUFI03G24740 ORUFI10G15050 ORUFI03G17240 ORUFI11G03770 ORUFI10G19320
ORUFI08G01960 ORUFI12G10930 ORUFI09G16170 ORUFI01G40870 ORUFI07G04360 ORUFI03G36370 ORUFI06G18960 ORUFI01G38350 ORUFI08G10580 ORUFI07G26530 ORUFI04G22330 ORUFI06G02470 ORUFI12G14340 ORUFI05G28340 ORUFI07G26950 ORUFI06G03950 ORUFI11G24630 ORUFI04G20100 ORUFI02G36490 ORUFI08G15200 ORUFI09G12860 ORUFI01G34140 ORUFI04G15900 ORUFI12G03210 ORUFI02G09200
ORUFI03G22610 ORUFI08G06480 ORUFI08G18970 ORUFI09G04440 ORUFI03G12750 ORUFI02G23940 ORUFI03G14140 ORUFI07G08470 ORUFI12G20490 ORUFI04G31360 ORUFI02G36550 ORUFI08G19900 ORUFI07G23450 ORUFI08G22750 ORUFI04G01390 ORUFI12G11100 ORUFI10G16710 ORUFI07G03520 ORUFI05G25700 ORUFI01G08570 ORUFI05G28380 ORUFI05G18040 ORUFI12G07410 ORUFI03G43200 ORUFI08G03140
EPlORUG00000002956 ORUFI06G13380 ORUFI12G19810 ORUFI04G15350 ORUFI03G11930 ORUFI12G19740 ORUFI05G11370 ORUFI02G10730 ORUFI08G09770 ORUFI07G22310 ORUFI12G22110 ORUFI02G32450 ORUFI05G25140 ORUFI12G14560 ORUFI09G18090 ORUFI09G11210 ORUFI03G37340 ORUFI06G11670 ORUFI01G46100 ORUFI04G27460 ORUFI05G25420 ORUFI07G27070 ORUFI01G32630 ORUFI10G12870 ORUFI05G17990

Regulon: ORUFI06G06250 targets
